Organism: Anoxybacter fermentans DY22613, genome GCF_003991135.1 (Clostridia); 5 of 10 orthologous groups of one pathway present.

- PorA, Pyruvate:ferredoxin oxidoreductase or related 2-oxoacid:ferredoxin oxidoreductase, alpha subunit (COG0674; EC 1.2.7.1): BBF96_RS05120 (WP_236777882.1, 377 aa), BBF96_RS05155 (WP_127016158.1, 1169 aa), BBF96_RS08710 (WP_127016783.1, 352 aa), BBF96_RS14210 (WP_127017763.1, 393 aa)
- PorB, Pyruvate:ferredoxin oxidoreductase or related 2-oxoacid:ferredoxin oxidoreductase, beta subunit (COG1013; EC 1.2.7.1): BBF96_RS05115 (WP_127016151.1, 275 aa), BBF96_RS05155 (WP_127016158.1, 1169 aa), BBF96_RS08705 (WP_127016782.1, 248 aa), BBF96_RS14215 (WP_127017764.1, 312 aa)
- PorG, Pyruvate:ferredoxin oxidoreductase or related 2-oxoacid:ferredoxin oxidoreductase, gamma subunit (COG1014; EC 1.2.7.1): BBF96_RS05110 (WP_127016150.1, 181 aa), BBF96_RS05155 (WP_127016158.1, 1169 aa), BBF96_RS08700 (WP_127016781.1, 177 aa), BBF96_RS14200 (WP_127017761.1, 191 aa)
- PorD, Pyruvate:ferredoxin oxidoreductase or related 2-oxoacid:ferredoxin oxidoreductase, delta subunit (COG1144; EC 1.2.7.1): BBF96_RS05155 (WP_127016158.1, 1169 aa), BBF96_RS14205 (WP_127017762.1, 105 aa)
- PflD, Pyruvate-formate lyase (COG1882; EC 2.3.1.54): BBF96_RS06545 (WP_127016394.1, 834 aa)
Not found in this genome: AcoB (COG0022), AceF (COG0508), AcoA (COG1071), AceE (COG2609), PDC1 (COG3961)

Pathway or system: Pyruvate oxidation.
